Organism: Thermasporomyces composti. Proteins placed by automatic annotation (unreviewed entries).

Member: glucose-1-phosphate adenylyltransferase (EC 2.7.7.27). Genes: glgC (DFJ64_0943, A0A3D9V196)
  alpha-D-glucose 1-phosphate + ATP + H(+) = ADP-alpha-D-glucose + diphosphate [RHEA:12120]
Member: maltokinase (EC 2.7.1.175). Genes: DFJ64_0744 (A0A3D9V8P3)
  D-maltose + ATP = alpha-maltose 1-phosphate + ADP + H(+) [RHEA:31915]
Other members. Genes: glgB (DFJ64_0745, A0A3D9V1X1)

Pathway: glycogen biosynthesis (glycan biosynthesis) in Thermasporomyces composti.
